# Peroxisome - Trichoplusia ni (cabbage looper)
KEGG pathway tnl04146
Organism: Trichoplusia ni (cabbage looper) (Eukaryotes > Animals > Insects > Lepidoptera)
Projected from a reference pathway through KEGG orthologs, so not all of it need apply to this organism.
Class: Cellular Processes > Transport and catabolism

Peroxisomes are essential organelles that play a key role in redox signalling and lipid homeostasis. They contribute to many crucial metabolic processes such as fatty acid oxidation, biosynthesis of ether lipids and free radical detoxification. The biogenesis of peroxisomes starts with the early peroxins PEX3, PEX16 and PEX19 and proceeds via several steps. The import of membrane proteins into peroxisomes needs PEX19 for recognition, targeting and insertion via docking at PEX3. Matrix proteins in the cytosol are recognized by peroxisomal targeting signals (PTS) and transported to the docking complex at the peroxisomal membrane. Peroxisomes' deficiencies lead to severe and often fatal inherited peroxisomal disorders (PD). PDs are usually classified in two groups. The first group is disorders of peroxisome biogenesis which include Zellweger syndrome, and the second group is single peroxisomal enzyme deficiencies.

Interactions and regulation (reference wiring, genes placed by orthology):
* Key: -> activation, -| inhibition, => induced expression, =| repressed expression, --- binding, -+- dissociation, ..> indirect effect, -/- lost interaction, ... state change.
* Pex1 is linked to 113504967 [PEX6]/113506747 [PEX6] (relation type not given)
* Pex7 is linked to Pex5 (relation type not given)
* Pex5 is linked to Pex14 (relation type not given)
* Pex13 is linked to Pex14 (relation type not given)

Genes:
* Pex16 (113503741): peroxisomal membrane protein PEX16 [K13335]
* Pex3 (113499318): peroxisomal biogenesis factor 3 [K13336]
* Pex19 (113502380): peroxisomal biogenesis factor 19 [K13337]
* Pmp70 (113502384): ATP-binding cassette sub-family [K05677; EC 7.6.2.4]
* member: 2 [K05676, K05677; EC 7.6.2.4, 7.6.2.4]
* (ALD),: member 2 [EC:7.6.2.4]
* Pex1 (113493089): peroxisome biogenesis factor 1 [K13338; EC 3.6.4.-]
* 113504967: peroxisome assembly factor 2-like [K13339; EC 3.6.4.-]
* 113506747: peroxisome assembly factor 2-like [K13339; EC 3.6.4.-]
* Pex7 (113495203): peroxisomal targeting signal 2 receptor [K13341]
* Pex5 (113491735): peroxisomal targeting signal 1 receptor [K13342]
* Pex14 (113498995): peroxisomal membrane protein PEX14 isoform X1 [K13343]
* Pex13 (113494208): probable peroxisomal membrane protein PEX13 [K13344]
* Pex12 (113495631): peroxisome assembly protein 12-like [K13345]
* 113506118: peroxisome assembly protein 12-like [K13345]
* Pex10 (113494161): peroxisome biogenesis factor 10 [K13346; EC 2.3.2.27]
* Pex2 (113502357): peroxisome biogenesis factor 2 [K06664; EC 2.3.2.27, 2.3.2.36]
* 113508759: peroxisomal membrane protein 2 [K13347]
* Mpv17 (113492645): protein Mpv17 [K13348]
* 113495306: mpv17-like protein [K13348]
* 113501071: mpv17-like protein 2 isoform X1 [K13348]
* 113501073: mpv17-like protein 2 [K13348]
* 113502408: PXMP2/4 family protein 4-like [K13348]
* 113506982: mpv17-like protein [K13348]
* 113506983: mpv17-like protein [K13348]
* 113501172: mpv17-like protein isoform X1 [K13349]
* Pex11ab (113504931): peroxisomal membrane protein 11B [K13352]
* 113493226: uncharacterized protein LOC113493226 [K13353]
* PMP34 (113501533): peroxisomal membrane protein PMP34 [K13354]
* Hacl (113492403): 2-hydroxyacyl-CoA lyase 1 isoform X1 [K12261; EC 4.1.2.63]
* Amacr (113493293): alpha-methylacyl-CoA racemase [K01796; EC 5.1.99.4]
* 113502910: probable phytanoyl-CoA dioxygenase [K00477; EC 1.14.11.18]
* ACOX1 (113496444): probable peroxisomal acyl-coenzyme [K00232; EC 1.3.3.6]
* 113496635: probable peroxisomal acyl-coenzyme [K00232; EC 1.3.3.6]
* 113496636: probable peroxisomal acyl-coenzyme [K00232; EC 1.3.3.6]
* 113496641: probable peroxisomal acyl-coenzyme [K00232; EC 1.3.3.6]
* 113496642: probable peroxisomal acyl-coenzyme [K00232; EC 1.3.3.6]
* 113496643: probable peroxisomal acyl-coenzyme [K00232; EC 1.3.3.6]
* 113508797: peroxisomal acyl-coenzyme [K00232; EC 1.3.3.6]
* Acox3 (113508821): peroxisomal acyl-coenzyme [K00232; EC 1.3.3.6]
* 113504311: peroxisomal multifunctional enzyme type 2-like [K12405; EC 1.1.1.-, 4.2.1.107, 4.2.1.119]
* ScpX (113497353): non-specific lipid-transfer protein [K08764; EC 2.3.1.176]
* 113505567: delta(3,5)-Delta(2,4)-dienoyl-CoA isomerase, mitochondrial isoform X1 [K12663; EC 5.3.3.21]
* ABCD (113496239): ATP-binding cassette sub-family [K05676; EC 7.6.2.4]
* 113491865: long-chain-fatty-acid--CoA ligase 5 isoform X1 [K01897; EC 6.2.1.3]
* Acsl (113493061): long-chain-fatty-acid--CoA ligase 4 isoform X1 [K01897; EC 6.2.1.3]
* Dci (113501278): enoyl-CoA delta isomerase 2, mitochondrial-like [K13239; EC 5.3.3.8]
* CRAT (113501564): carnitine O-acetyltransferase [K00624; EC 2.3.1.7]
* Dhap-at (113499078): dihydroxyacetone phosphate acyltransferase [K00649; EC 2.3.1.42]
* Agps (113494832): alkyldihydroxyacetonephosphate synthase [K00803; EC 2.5.1.26]
* 113493922: putative fatty acyl-CoA reductase CG5065 [K13356; EC 1.2.1.84]
* 113497389: putative fatty acyl-CoA reductase CG5065 [K13356; EC 1.2.1.84]
* 113497392: putative fatty acyl-CoA reductase CG5065 [K13356; EC 1.2.1.84]
* 113497508: putative fatty acyl-CoA reductase CG5065 [K13356; EC 1.2.1.84]
* 113497666: putative fatty acyl-CoA reductase CG5065 [K13356; EC 1.2.1.84]
* 113497705: putative fatty acyl-CoA reductase CG5065 [K13356; EC 1.2.1.84]
* 113497706: putative fatty acyl-CoA reductase CG5065 [K13356; EC 1.2.1.84]
* 113498547: putative fatty acyl-CoA reductase CG5065 [K13356; EC 1.2.1.84]
* 113498548: putative fatty acyl-CoA reductase CG5065 [K13356; EC 1.2.1.84]
* 113498612: putative fatty acyl-CoA reductase CG8306 [K13356; EC 1.2.1.84]
* 113498879: fatty acyl-CoA reductase wat-like [K13356; EC 1.2.1.84]
* 113498990: putative fatty acyl-CoA reductase CG5065 [K13356; EC 1.2.1.84]
* 113502302: putative fatty acyl-CoA reductase CG5065 [K13356; EC 1.2.1.84]
* 113502428: putative fatty acyl-CoA reductase CG5065 [K13356; EC 1.2.1.84]
* 113502556: putative fatty acyl-CoA reductase CG5065 [K13356; EC 1.2.1.84]
* 113502605: fatty acyl-CoA reductase wat-like [K13356; EC 1.2.1.84]
* 113502606: putative fatty acyl-CoA reductase CG5065 [K13356; EC 1.2.1.84]
* 113502607: putative fatty acyl-CoA reductase CG5065 [K13356; EC 1.2.1.84]
* 113502619: fatty acyl-CoA reductase wat-like [K13356; EC 1.2.1.84]
* 113502620: fatty acyl-CoA reductase wat-like [K13356; EC 1.2.1.84]
* 113502622: fatty acyl-CoA reductase wat-like [K13356; EC 1.2.1.84]
* 113502710: fatty acyl-CoA reductase wat-like [K13356; EC 1.2.1.84]
* 113502711: fatty acyl-CoA reductase wat-like [K13356; EC 1.2.1.84]
* 113502716: fatty acyl-CoA reductase wat-like [K13356; EC 1.2.1.84]
* 113502718: fatty acyl-CoA reductase wat-like [K13356; EC 1.2.1.84]
* 113502720: putative fatty acyl-CoA reductase CG5065 [K13356; EC 1.2.1.84]
* 113505757: putative fatty acyl-CoA reductase CG5065 [K13356; EC 1.2.1.84]
* 113506477: fatty acyl-CoA reductase wat-like [K13356; EC 1.2.1.84]
* 113503035: mevalonate kinase-like [K00869; EC 2.7.1.36]
* Mk (113503085): mevalonate kinase [K00869; EC 2.7.1.36]
* Mpk (113503493): phosphomevalonate kinase-like [K13273; EC 2.7.4.2]
* 113506558: LOW QUALITY PROTEIN: probable phosphomevalonate kinase [K13273; EC 2.7.4.2]
* 113498878: serine--pyruvate aminotransferase, mitochondrial-like [K00830; EC 2.6.1.44, 2.6.1.45, 2.6.1.51]
* 113498974: serine--pyruvate aminotransferase, mitochondrial-like [K00830; EC 2.6.1.44, 2.6.1.45, 2.6.1.51]
* 113506345: serine--pyruvate aminotransferase, mitochondrial-like [K00830; EC 2.6.1.44, 2.6.1.45, 2.6.1.51]
* 113506346: serine--pyruvate aminotransferase, mitochondrial-like isoform X1 [K00830; EC 2.6.1.44, 2.6.1.45, 2.6.1.51]
* Daao2 (113493810): D-amino-acid oxidase [K00273; EC 1.4.3.3]
* Daao1 (113496553): D-aspartate oxidase [K00272; EC 1.4.3.1]
* 113492710: isocitrate dehydrogenase [NADP] cytoplasmic-like [K00031; EC 1.1.1.42]
* Idh (113504438): isocitrate dehydrogenase [NADP] cytoplasmic isoform X1 [K00031; EC 1.1.1.42]
* 113507131: LOW QUALITY PROTEIN: isocitrate dehydrogenase [NADP], mitochondrial-like [K00031; EC 1.1.1.42]
* Hmgc (113496614): hydroxymethylglutaryl-CoA lyase, mitochondrial-like [K01640; EC 4.1.3.4]
* 113506264: hydroxymethylglutaryl-CoA lyase, mitochondrial-like [K01640; EC 4.1.3.4]
* Hao (113492723): hydroxyacid oxidase 1 [K11517; EC 1.1.3.15]
* Cat (113495760): catalase [K03781; EC 1.11.1.6]
* 113502614: catalase-like [K03781; EC 1.11.1.6]
* 113505263: catalase-like [K03781; EC 1.11.1.6]
* 113505265: uncharacterized protein LOC113505265 [K03781; EC 1.11.1.6]
* 113505267: uncharacterized protein LOC113505267 [K03781; EC 1.11.1.6]
* 113505349: uncharacterized protein LOC113505349 [K03781; EC 1.11.1.6]
* Prx5 (113497711): peroxiredoxin-5, mitochondrial [K11187; EC 1.11.1.24]
* 113498510: superoxide dismutase [Cu-Zn]-like [K04565; EC 1.15.1.1]
* Time (113504501): superoxide dismutase [Cu-Zn] 2-like [K04565; EC 1.15.1.1]
* 113504644: superoxide dismutase [Cu-Zn]-like [K04565; EC 1.15.1.1]
* Sod1 (113505811): superoxide dismutase [Cu-Zn] [K04565; EC 1.15.1.1]
* Sod2 (113508859): superoxide dismutase [Mn], mitochondrial [K04564; EC 1.15.1.1]
* Jafrac1 (113493007): peroxiredoxin 1 isoform X1 [K13279; EC 1.11.1.24]
* Xdh2 (113497333): xanthine dehydrogenase-like [K00106; EC 1.17.1.4, 1.17.3.2]
* ry (113497732): xanthine dehydrogenase [K00106; EC 1.17.1.4, 1.17.3.2]
* 113503713: xanthine dehydrogenase-like isoform X1 [K00106; EC 1.17.1.4, 1.17.3.2]
* 113503720: xanthine dehydrogenase-like [K00106; EC 1.17.1.4, 1.17.3.2]
* 113503722: abscisic-aldehyde oxidase-like [K00106; EC 1.17.1.4, 1.17.3.2]
* 113503729: indole-3-acetaldehyde oxidase-like [K00106; EC 1.17.1.4, 1.17.3.2]
* 113503763: xanthine dehydrogenase/oxidase-like [K00106; EC 1.17.1.4, 1.17.3.2]
* Aox1 (113503779): xanthine dehydrogenase 1-like isoform X1 [K00106; EC 1.17.1.4, 1.17.3.2]
* 113503796: xanthine dehydrogenase-like [K00106; EC 1.17.1.4, 1.17.3.2]
* 113503838: xanthine dehydrogenase/oxidase-like [K00106; EC 1.17.1.4, 1.17.3.2]
* 113503843: xanthine dehydrogenase/oxidase-like [K00106; EC 1.17.1.4, 1.17.3.2]
* 113503874: xanthine dehydrogenase/oxidase-like [K00106; EC 1.17.1.4, 1.17.3.2]
* 113503882: xanthine dehydrogenase-like [K00106; EC 1.17.1.4, 1.17.3.2]
* 113503884: indole-3-acetaldehyde oxidase-like [K00106; EC 1.17.1.4, 1.17.3.2]
* 113503919: xanthine dehydrogenase-like [K00106; EC 1.17.1.4, 1.17.3.2]
* 113503921: xanthine dehydrogenase/oxidase-like [K00106; EC 1.17.1.4, 1.17.3.2]
* 113503932: probable aldehyde oxidase 4 [K00106; EC 1.17.1.4, 1.17.3.2]
* 113503934: xanthine dehydrogenase-like [K00106; EC 1.17.1.4, 1.17.3.2]
* 113503935: aldehyde oxidase 1-like [K00106; EC 1.17.1.4, 1.17.3.2]
* 113503936: xanthine dehydrogenase-like [K00106; EC 1.17.1.4, 1.17.3.2]
* 113503938: xanthine dehydrogenase/oxidase-like [K00106; EC 1.17.1.4, 1.17.3.2]
* 113503973: xanthine dehydrogenase-like [K00106; EC 1.17.1.4, 1.17.3.2]
* 113506576: xanthine dehydrogenase-like [K00106; EC 1.17.1.4, 1.17.3.2]
* Dhrs4 (113495821): dehydrogenase/reductase SDR family member 4 [K11147; EC 1.1.-.-]
